# Citrate cycle (TCA cycle) - Erythrobacteraceae bacterium WH01K
KEGG pathway ebk00020
Organism: Erythrobacteraceae bacterium WH01K (Prokaryotes > Bacteria > Alphaproteobacteria > unclassified Erythrobacteraceae)
Derived from the reference map by orthology, which does not show that the pathway is active here.
Only part of this genome's gene assignments is listed here.
Class: Metabolism > Carbohydrate metabolism

[Citrate cycle, second carbon oxidation, 2-oxoglutarate => oxaloacetate (module M00011, complete in this genome)]
1) 2-Oxoglutarate + Enzyme N6-(lipoyl)lysine => [Dihydrolipoyllysine-residue succinyltransferase] S-succinyldihydrolipoyllysine. Reaction R00621 then R03316 or R01700.
2) [Dihydrolipoyllysine-residue succinyltransferase] S-succinyldihydrolipoyllysine <=> Succinyl-CoA + Enzyme N6-(dihydrolipoyl)lysine. Succinyl-CoA + Enzyme N6-(dihydrolipoyl)lysine <=> CoA + [Dihydrolipoyllysine-residue succinyltransferase] S-succinyldihydrolipoyllysine (R02570, EC 2.3.1.61). Catalysed by 2-oxoglutarate dehydrogenase E2 component (dihydrolipoamide succinyltransferase): odhB (PF049_10750).
3) Enzyme N6-(dihydrolipoyl)lysine <=> Enzyme N6-(lipoyl)lysine. Enzyme N6-(dihydrolipoyl)lysine + NAD+ <=> Enzyme N6-(lipoyl)lysine + NADH + H+ (R07618, EC 1.8.1.4). Catalysed by dihydrolipoyl dehydrogenase: lpdA (PF049_09115), lpdA (PF049_10760).
4) Succinyl-CoA <=> Succinate. ATP + Succinate + CoA <=> ADP + Orthophosphate + Succinyl-CoA (R00405, EC 6.2.1.5). Catalysed by succinyl-CoA synthetase alpha subunit: sucD (PF049_10740); succinyl-CoA synthetase beta subunit: sucC (PF049_02285).
5) Succinate <=> Fumarate. Quinone + Succinate <=> Hydroquinone + Fumarate (R02164, EC 1.3.5.1). Catalysed by succinate dehydrogenase flavoprotein subunit: sdhA (PF049_09995); succinate dehydrogenase cytochrome b subunit: sdhC (PF049_10005); succinate dehydrogenase membrane anchor subunit: sdhD (PF049_10000).
6) Fumarate <=> (S)-Malate. Reaction R01082.
7) (S)-Malate <=> Oxaloacetate. (S)-Malate + NAD+ <=> Oxaloacetate + NADH + H+ (R00342, EC 1.1.1.37). Catalysed by malate dehydrogenase: mdh (PF049_10730).

[Citrate cycle, first carbon oxidation, oxaloacetate => 2-oxoglutarate (module M00010, complete in this genome)]
1) Oxaloacetate + Acetyl-CoA <=> Citrate. Reaction R00351.
2) Citrate <=> Isocitrate. Citrate <=> cis-Aconitate + H2O (R01325, EC 4.2.1.3). Catalysed by aconitate hydratase A / 2-methylisocitrate dehydratase: acnA (PF049_13450). Then: Isocitrate <=> cis-Aconitate + H2O (R01900, EC 4.2.1.3). Catalysed by aconitate hydratase A / 2-methylisocitrate dehydratase: acnA. Alternatively: Citrate <=> Isocitrate (R01324, EC 4.2.1.3). Catalysed by aconitate hydratase A / 2-methylisocitrate dehydratase: acnA.
3) Isocitrate => 2-Oxoglutarate. Reaction R01899 then R00268 or R00267 or R00709.

[Further reactions]
Pyruvate + Thiamin diphosphate => 2-(alpha-Hydroxyethyl)thiamine diphosphate. Pyruvate + Thiamin diphosphate <=> 2-(alpha-Hydroxyethyl)thiamine diphosphate + CO2 (R00014, EC 1.2.4.1). Catalysed by pyruvate dehydrogenase E1 component subunit alpha: pdhA (PF049_09330).
2-(alpha-Hydroxyethyl)thiamine diphosphate + Enzyme N6-(lipoyl)lysine <=> [Dihydrolipoyllysine-residue acetyltransferase] S-acetyldihydrolipoyllysine + Thiamin diphosphate (R03270, EC 1.2.4.1). Catalysed by pyruvate dehydrogenase E1 component subunit alpha: pdhA.

[Modules complete in this genome]
Citrate cycle, first carbon oxidation, oxaloacetate => 2-oxoglutarate (M00010)
Citrate cycle, second carbon oxidation, 2-oxoglutarate => oxaloacetate (M00011)
Gluconeogenesis, oxaloacetate => fructose-6P (M00003)
